One subsystem of EMBL GEMs Aminobacterium colombiense DSM 12261, a genome-scale metabolic model of Aminobacterium colombiense DSM 12261: 3 reactions and 2 genes.
The model file names no subsystems; reactions are grouped by the subsystem or pathway that their identifiers have in BiGG, VMH, KEGG or MetaCyc, so a group may be only a fragment of its pathway.

- ATP + Butyrate (n-C4:0) -> ADP + Butanoyl phosphate in the cytosol. Butyrate kinase (EC 2.7.2.7), encoded by buk [WP_013049214_1] or buk [WP_013049217_1].
- Butanoyl-CoA + Phosphate <-> Coenzyme A + Butanoyl phosphate in the cytosol. Phosphate butyryltransferase (EC 2.3.1.19), encoded by AMICO_RS09370 [WP_013049216_1].
- CO2 + H2O <-> H+ + Bicarbonate in the cytosol. HCO3 equilibration reaction (EC 4.2.1.1), spontaneous (no gene).

Subsystem: Butanoate metabolism